Lipid metabolism > galactolipid and sulfolipid biosynthesis > phosphatidate phosphatase
Dioscorea dumetorum, MapMan bin assignment (PLAZA 5.0)

Identifier: 5.3.1
Parent bin: Lipid metabolism > galactolipid and sulfolipid biosynthesis

Genes assigned to this bin (2):
- DDU743G0039
- DDU272G0043
